Riboflavin biosynthesis in Pantoea alhagi

Class: Cofactor biosynthesis. Proteins placed by automatic annotation (unreviewed entries).

Sub-pathway: 2-hydroxy-3-oxobutyl phosphate from D-ribulose 5-phosphate
Step 1 of 1: 3,4-dihydroxy-2-butanone-4-phosphate synthase (EC 4.1.99.12). Genes: ribB (B1H58_10480, A0A1W6B5P3)
  D-ribulose 5-phosphate = (2S)-2-hydroxy-3-oxobutyl phosphate + formate + H(+) [RHEA:18457]

Sub-pathway: 5-amino-6-(D-ribitylamino)uracil from GTP
Step 1 of 4: GTP cyclohydrolase II (EC 3.5.4.25). Genes: ribA (B1H58_16925, A0A1W6B927)
  GTP + 4 H2O = 2,5-diamino-6-hydroxy-4-(5-phosphoribosylamino)-pyrimidine + formate + 2 phosphate + 3 H(+) [RHEA:23704]
Step 2 of 4: diaminohydroxyphosphoribosylaminopyrimidine deaminase (EC 3.5.4.26); 5-amino-6-(5-phosphoribosylamino)uracil reductase (EC 1.1.1.193). Genes: B1H58_01975 (A0A1W6B1D9)
  2,5-diamino-6-hydroxy-4-(5-phosphoribosylamino)-pyrimidine + H2O + H(+) = 5-amino-6-(5-phospho-D-ribosylamino)uracil + NH4(+) [RHEA:21868]
  5-amino-6-(5-phospho-D-ribitylamino)uracil + NADP(+) = 5-amino-6-(5-phospho-D-ribosylamino)uracil + NADPH + H(+) [RHEA:17845]

Sub-pathway: riboflavin from 2-hydroxy-3-oxobutyl phosphate and 5-amino-6-(D-ribitylamino)uracil
Step 1 of 2: 6,7-dimethyl-8-ribityllumazine synthase (EC 2.5.1.78). Genes: ribH (B1H58_01970, A0A1W6B1D3)
  (2S)-2-hydroxy-3-oxobutyl phosphate + 5-amino-6-(D-ribitylamino)uracil = 6,7-dimethyl-8-(1-D-ribityl)lumazine + phosphate + 2 H2O + H(+) [RHEA:26152]
Step 2 of 2: riboflavin synthase (EC 2.5.1.9). Genes: B1H58_18105 (A0A1W6B9K2)
  2 6,7-dimethyl-8-(1-D-ribityl)lumazine + H(+) = 5-amino-6-(D-ribitylamino)uracil + riboflavin [RHEA:20772]
